RNA polymerase - Castellaniella sp. MT123
KEGG pathway cast03020
Organism: Castellaniella sp. MT123 (Prokaryotes > Bacteria > Betaproteobacteria > Castellaniella)
The steps and any description are KEGG's general ones. This genome's genes are matched to them by orthology.
Only part of this genome's gene assignments is listed here.
Class: Genetic Information Processing > Transcription

Genes:
- rpoA (ABCV34_11300): DNA-directed RNA polymerase subunit alpha [K03040; EC 2.7.7.6]
- rpoB (ABCV34_11650): DNA-directed RNA polymerase subunit beta [K03043; EC 2.7.7.6]
- rpoC (ABCV34_11645): DNA-directed RNA polymerase subunit beta' [K03046; EC 2.7.7.6]
- rpoZ (ABCV34_03100): DNA-directed RNA polymerase subunit omega [K03060; EC 2.7.7.6]
